Hydrogen sulfide biosynthesis in Streptomyces nymphaeiformis

Class: Sulfur metabolism. Proteins placed by automatic annotation (unreviewed entries).

Sub-pathway: sulfite from sulfate
Step 2 of 3: adenylyl-sulfate kinase (EC 2.7.1.25). Genes: cysC (GGE06_005857, A0A7W7U4I2)
  adenosine 5'-phosphosulfate + ATP = 3'-phosphoadenylyl sulfate + ADP + H(+) [RHEA:24152]
